MapMan bin: RNA processing > ribonuclease activities > RNA-dependent RNase P complex > component RPP29/POP4
Species: Anthoceros agrestis
Database: MapMan bin assignment (PLAZA 5.0)
Identifier: 16.6.3.4
Parent bin: RNA processing > ribonuclease activities > RNA-dependent RNase P complex

Genes assigned to this bin (1):
- AagrBONN_evm.TU.Sc2ySwM_117.3742
